A KEGG organism pathway
Organism: Castellaniella defragrans (Prokaryotes > Bacteria > Betaproteobacteria > Castellaniella)
Genes are placed on KEGG's reference pathway by orthology. The organism may not use every step.

[Reaction sequence 1]
Step 1: D-Glucose 1-phosphate => dTDP-glucose. dTTP + D-Glucose 1-phosphate <=> Diphosphate + dTDP-glucose (R02328, EC 2.7.7.24). Catalysed by glucose-1-phosphate thymidylyltransferase: BN940_00121.
Step 2: dTDP-glucose => dTDP-4-oxo-6-deoxy-D-glucose. dTDP-glucose <=> dTDP-4-oxo-6-deoxy-D-glucose + H2O (R06513, EC 4.2.1.46). Catalysed by dTDP-glucose 4,6-dehydratase: BN940_00141.
Step 3: dTDP-4-oxo-6-deoxy-D-glucose <=> dTDP-4-dehydro-beta-L-rhamnose (R06514, EC 5.1.3.13). Catalysed by dTDP-4-dehydrorhamnose 3,5-epimerase: BN940_00126, BN940_10741.
Step 4: dTDP-4-dehydro-beta-L-rhamnose => dTDP-L-rhamnose. dTDP-L-rhamnose + NADP+ <=> dTDP-4-dehydro-beta-L-rhamnose + NADPH + H+ (R02777, EC 1.1.1.133). Catalysed by dTDP-4-dehydrorhamnose reductase: BN940_00136.

[Further reactions]
* D-Glucose 1-phosphate <=> D-Glucose 6-phosphate (R08639, EC 5.4.2.2). Catalysed by phosphomannomutase / phosphoglucomutase: BN940_16351.
* 1D-myo-Inositol 3-phosphate => myo-Inositol. 1D-myo-Inositol 3-phosphate + H2O <=> myo-Inositol + Orthophosphate (R01187, EC 3.1.3.25). Catalysed by myo-inositol-1(or 4)-monophosphatase: BN940_04846, BN940_16631.
* D-Glucose => D-Glucose 6-phosphate. ATP + D-Glucose <=> ADP + D-Glucose 6-phosphate (R00299, EC 2.7.1.2). Catalysed by glucokinase: BN940_05121.

The pathway described above: Streptomycin biosynthesis - Castellaniella defragrans
KEGG pathway cdn00521
Class: Metabolism > Biosynthesis of other secondary metabolites

[Modules complete in this genome]
* dTDP-L-Rha biosynthesis, Glc-1P => dTDP-L-Rha (M00793)
